# Cysteine and methionine metabolism - Rossellomorea sp. y25
KEGG pathway ross00270
Organism: Rossellomorea sp. y25 (Prokaryotes > Bacteria > Bacilli > Rossellomorea)
Derived from the reference map by orthology, which does not show that the pathway is active here.
Class: Metabolism > Amino acid metabolism

Cysteine and methionine are sulfur-containing amino acids. Cysteine is synthesized from serine through different pathways in different organism groups. In bacteria and plants, cysteine is converted from serine (via acetylserine) by transfer of hydrogen sulfide. In animals, methionine-derived homocysteine is used as sulfur source and its condensation product with serine (cystathionine) is converted to cysteine. Cysteine is metabolized to pyruvate in multiple routes. Methionine is an essential amino acid, which animals cannot synthesize. In bacteria and plants, methionine is synthesized from aspartate. S-Adenosylmethionine (SAM), synthesized from methionine and ATP, is a methyl group donor in many important transfer reactions including DNA methylation for regulation of gene expression. SAM may also be used to regenerate methionine in the methionine salvage pathway.

Methionine salvage pathway (module M00034, complete in this genome):
1) L-Methionine => S-Adenosyl-L-methionine. Orthophosphate + Diphosphate + S-Adenosyl-L-methionine <=> ATP + L-Methionine + H2O (R00177, EC 2.5.1.6). Catalysed by S-adenosylmethionine synthetase: metK (V2W31_18385).
2) S-Adenosyl-L-methionine => S-Adenosylmethioninamine. S-Adenosyl-L-methionine + H+ <=> S-Adenosylmethioninamine + CO2 (R00178, EC 4.1.1.50). Catalysed by S-adenosylmethionine decarboxylase: speD (V2W31_12435), speD (V2W31_16865).
3) S-Adenosylmethioninamine => 5'-Methylthioadenosine. S-Adenosylmethioninamine + Putrescine <=> 5'-Methylthioadenosine + Spermidine (R01920, EC 2.5.1.16). Catalysed by spermidine synthase: speE (V2W31_22290).
4) 5'-Methylthioadenosine => 5-Methylthio-D-ribose. 5'-Methylthioadenosine + H2O <=> Adenine + 5-Methylthio-D-ribose (R01401, EC 3.2.2.9). Catalysed by adenosylhomocysteine nucleosidase: V2W31_05695, V2W31_10655, mtnN (V2W31_15745), V2W31_17680.
5) 5-Methylthio-D-ribose => S-Methyl-5-thio-D-ribose 1-phosphate. ATP + 5-Methylthio-D-ribose <=> ADP + S-Methyl-5-thio-D-ribose 1-phosphate (R04143, EC 2.7.1.100). Catalysed by 5-methylthioribose kinase: mtnK (V2W31_08720).
Alternative to steps 4-5: 5'-Methylthioadenosine => S-Methyl-5-thio-D-ribose 1-phosphate. 5'-Methylthioadenosine + Orthophosphate <=> Adenine + S-Methyl-5-thio-D-ribose 1-phosphate (R01402, EC 2.4.2.28). Catalysed by purine-nucleoside/S-methyl-5'-thioadenosine phosphorylase / adenosine deaminase: pgeF (V2W31_09525).
6) S-Methyl-5-thio-D-ribose 1-phosphate <=> S-Methyl-5-thio-D-ribulose 1-phosphate (R04420, EC 5.3.1.23). Catalysed by methylthioribose-1-phosphate isomerase: mtnA (V2W31_08715).
7) S-Methyl-5-thio-D-ribulose 1-phosphate => 2,3-Diketo-5-methylthiopentyl-1-phosphate. S-Methyl-5-thio-D-ribulose 1-phosphate <=> 2,3-Diketo-5-methylthiopentyl-1-phosphate + H2O (R07392, EC 4.2.1.109). Catalysed by methylthioribulose-1-phosphate dehydratase: V2W31_08745.
8) 2,3-Diketo-5-methylthiopentyl-1-phosphate <=> 2-Hydroxy-3-keto-5-methylthiopentenyl-1-phosphate (R07393, EC 5.3.2.5). Catalysed by 2,3-diketo-5-methylthiopentyl-1-phosphate enolase: V2W31_08735.
9) 2-Hydroxy-3-keto-5-methylthiopentenyl-1-phosphate => 1,2-Dihydroxy-5-(methylthio)pent-1-en-3-one. 2-Hydroxy-3-keto-5-methylthiopentenyl-1-phosphate + H2O <=> 1,2-Dihydroxy-5-(methylthio)pent-1-en-3-one + Orthophosphate (R07394, EC 3.1.3.87). Catalysed by 2-hydroxy-3-keto-5-methylthiopentenyl-1-phosphate phosphatase: V2W31_08740.
10) 1,2-Dihydroxy-5-(methylthio)pent-1-en-3-one => 4-Methylthio-2-oxobutanoic acid. 1,2-Dihydroxy-5-(methylthio)pent-1-en-3-one + Oxygen <=> 4-Methylthio-2-oxobutanoic acid + Formate (R07364, EC 1.13.11.54). Catalysed by 1,2-dihydroxy-3-keto-5-methylthiopentene dioxygenase: V2W31_08750.
11) 4-Methylthio-2-oxobutanoic acid <=> L-Methionine. L-Glutamine + 4-Methylthio-2-oxobutanoic acid <=> 2-Oxoglutaramate + L-Methionine (R12507, EC 2.6.1.117). Catalysed by L-glutamine---4-(methylsulfanyl)-2-oxobutanoate aminotransferase: V2W31_08730.

Methionine biosynthesis, aspartate => homoserine => methionine (module M00017, complete in this genome):
1) L-Aspartate => 4-Phospho-L-aspartate. ATP + L-Aspartate <=> ADP + 4-Phospho-L-aspartate (R00480, EC 2.7.2.4). Catalysed by aspartate kinase: dapG (V2W31_10190), V2W31_16660, V2W31_19690.
2) 4-Phospho-L-aspartate => L-Aspartate 4-semialdehyde. L-Aspartate 4-semialdehyde + Orthophosphate + NADP+ <=> 4-Phospho-L-aspartate + NADPH + H+ (R02291, EC 1.2.1.11). Catalysed by aspartate-semialdehyde dehydrogenase: asd (V2W31_10185).
3) L-Aspartate 4-semialdehyde <=> L-Homoserine. L-Homoserine + NAD+ <=> L-Aspartate 4-semialdehyde + NADH + H+ (R01773, EC 1.1.1.3). Catalysed by homoserine dehydrogenase: V2W31_02460, V2W31_19695. Alternatively: L-Homoserine + NADP+ <=> L-Aspartate 4-semialdehyde + NADPH + H+ (R01775, EC 1.1.1.3). Catalysed by homoserine dehydrogenase: V2W31_02460, V2W31_19695.
4) L-Homoserine <=> O-Succinyl-L-homoserine. Succinyl-CoA + L-Homoserine <=> CoA + O-Succinyl-L-homoserine (R01777, EC 2.3.1.46). Catalysed by homoserine O-acetyltransferase/O-succinyltransferase: V2W31_20210.
5) O-Succinyl-L-homoserine => L-Cystathionine. O-Succinyl-L-homoserine + L-Cysteine <=> L-Cystathionine + Succinate (R03260, EC 2.5.1.48). Catalysed by cystathionine gamma-synthase: V2W31_10675.
6) From the product of step 3: L-Homoserine => O-Phospho-L-homoserine. ATP + L-Homoserine <=> ADP + O-Phospho-L-homoserine (R01771, EC 2.7.1.39). Catalysed by homoserine kinase: thrB (V2W31_02470).
7) O-Phospho-L-homoserine => L-Cystathionine. Reaction R13363. No gene is listed for this step.
8) L-Cystathionine => L-Homocysteine. L-Cystathionine + H2O <=> L-Homocysteine + Ammonia + Pyruvate (R01286, EC 4.4.1.13). Catalysed by cysteine-S-conjugate beta-lyase: metC (V2W31_10680); cysteine-S-conjugate beta-lyase: V2W31_18950, V2W31_22510.
9) L-Homocysteine => L-Methionine. 5-Methyltetrahydrofolate + L-Homocysteine <=> Tetrahydrofolate + L-Methionine (R00946, EC 2.1.1.13). Catalysed by 5-methyltetrahydrofolate--homocysteine methyltransferase: metH (V2W31_10690); methionine synthase / methylenetetrahydrofolate reductase (NADH): V2W31_10685. Alternatively: 5-Methyltetrahydropteroyltri-L-glutamate + L-Homocysteine <=> Tetrahydropteroyltri-L-glutamate + L-Methionine (R04405, EC 2.1.1.14). Catalysed by 5-methyltetrahydropteroyltriglutamate--homocysteine methyltransferase: metE (V2W31_18410).

Cysteine biosynthesis, methionine => cysteine (module M00609, complete in this genome):
1) L-Methionine => S-Adenosyl-L-methionine. Reaction R00177 (metK), as in step 1 of module M00034.
2) S-Adenosyl-L-methionine <=> S-Adenosyl-L-homocysteine (R10404, EC 2.1.1.-). Catalysed by putative AdoMet-dependent methyltransferase: V2W31_15750.
3) S-Adenosyl-L-homocysteine => S-Ribosyl-L-homocysteine. S-Adenosyl-L-homocysteine + H2O <=> S-Ribosyl-L-homocysteine + Adenine (R00194, EC 3.2.2.9). Catalysed by adenosylhomocysteine nucleosidase: V2W31_05695, V2W31_10655, mtnN, V2W31_17680.
4) S-Ribosyl-L-homocysteine => L-Homocysteine. S-Ribosyl-L-homocysteine <=> (S)-4,5-Dihydroxypentane-2,3-dione + L-Homocysteine (R01291, EC 4.4.1.21). Catalysed by S-ribosylhomocysteine lyase: V2W31_18500.
5) L-Homocysteine => L-Cystathionine. O-Acetyl-L-serine + L-Homocysteine <=> L-Cystathionine + Acetate (R10305, EC 2.5.1.134). Catalysed by cystathionine beta-synthase (O-acetyl-L-serine): V2W31_15740.
6) L-Cystathionine <=> L-Cysteine. L-Cystathionine + H2O <=> L-Cysteine + Ammonia + 2-Oxobutanoate (R01001, EC 4.4.1.1). Catalysed by cystathionine gamma-lyase / homocysteine desulfhydrase: V2W31_15735.

Cysteine biosynthesis, serine => cysteine (module M00021, complete in this genome):
1) L-Serine <=> O-Acetyl-L-serine. L-Serine + Acetyl-CoA <=> O-Acetyl-L-serine + CoA (R00586, EC 2.3.1.30). Catalysed by serine O-acetyltransferase: cysE (V2W31_00625).
2) O-Acetyl-L-serine + Hydrogen sulfide => L-Cysteine. O-Acetyl-L-serine + Hydrogen sulfide <=> L-Cysteine + Acetate (R00897, EC 2.5.1.47). Catalysed by cysteine synthase: cysK (V2W31_00455), cysK (V2W31_18245).

Further reactions:
L-Methionine => Methanethiol. L-Methionine + H2O <=> Methanethiol + Ammonia + 2-Oxobutanoate (R00654, EC 4.4.1.11). Catalysed by methionine-gamma-lyase: megL (V2W31_18030).
Methanethiol => L-Methionine. O-Acetyl-L-homoserine + Methanethiol <=> L-Methionine + Acetate (R00651, EC 2.5.1.49). Catalysed by O-acetylhomoserine (thiol)-lyase: V2W31_20215.
4-Methylthio-2-oxobutanoic acid => L-Methionine. L-Methionine + H2O + Oxygen <=> 4-Methylthio-2-oxobutanoic acid + Ammonia + Hydrogen peroxide (R00648, EC 1.4.3.2). Catalysed by L-amino-acid oxidase: V2W31_11195.
1,2-Dihydroxy-5-(methylthio)pent-1-en-3-one => 3-(Methylthio)propanoate. 1,2-Dihydroxy-5-(methylthio)pent-1-en-3-one + Oxygen <=> 3-(Methylthio)propanoate + Formate + CO (R07363, EC 1.13.11.53). Catalysed by 1,2-dihydroxy-3-keto-5-methylthiopentene dioxygenase: V2W31_08750.
L-Homocysteine => L-Methionine. S-Methyl-L-methionine + L-Homocysteine <=> 2 L-Methionine (R11063, EC 2.1.1.10). Catalysed by homocysteine S-methyltransferase: mmuM (V2W31_05680).
L-Homoserine => O-Acetyl-L-homoserine. Acetyl-CoA + L-Homoserine <=> CoA + O-Acetyl-L-homoserine (R01776, EC 2.3.1.31). Catalysed by homoserine O-acetyltransferase/O-succinyltransferase: V2W31_20210.
O-Acetyl-L-homoserine => L-Homocysteine. O-Acetyl-L-homoserine + Hydrogen sulfide <=> L-Homocysteine + Acetate (R01287, EC 2.5.1.49). Catalysed by O-acetylhomoserine (thiol)-lyase: V2W31_20215.
O-Acetyl-L-homoserine => L-Homocysteine. O-Acetyl-L-homoserine + Thiosulfate + Thioredoxin + H+ <=> L-Homocysteine + Sulfite + Thioredoxin disulfide + Acetate (R02026). Catalysed by cystathionine gamma-synthase: V2W31_10675; O-acetylhomoserine (thiol)-lyase: V2W31_20215.
O-Acetyl-L-homoserine => L-Cystathionine. O-Acetyl-L-homoserine + L-Cysteine <=> L-Cystathionine + Acetate (R03217, EC 2.5.1.48). Catalysed by cystathionine gamma-synthase: V2W31_10675.
O-Succinyl-L-homoserine => 2-Oxobutanoate. O-Succinyl-L-homoserine + H2O <=> 2-Oxobutanoate + Succinate + Ammonia (R00999, EC 2.5.1.48). Catalysed by cystathionine gamma-synthase: V2W31_10675.
2-Oxobutanoate <=> (S)-2-Aminobutanoate. (S)-2-Aminobutanoate + 2-Oxoglutarate <=> 2-Oxobutanoate + L-Glutamate (R10991, EC 2.6.1.42). Catalysed by branched-chain amino acid aminotransferase: ilvE (V2W31_02410).
O-Succinyl-L-homoserine => L-Homocysteine. O-Succinyl-L-homoserine + Hydrogen sulfide <=> L-Homocysteine + Succinate (R01288, EC 2.5.1.48). Catalysed by cystathionine gamma-synthase: V2W31_10675.
L-Cysteine <=> Pyruvate. L-Cysteine + H2O <=> Hydrogen sulfide + Pyruvate + Ammonia (R00782, EC 4.4.1.1, 4.4.1.13). Catalysed by cysteine-S-conjugate beta-lyase: metC; cysteine-S-conjugate beta-lyase: V2W31_18950, V2W31_22510; cystathionine gamma-lyase / homocysteine desulfhydrase: V2W31_15735.
L-Cysteine => 3-Sulfino-L-alanine. L-Cysteine + Oxygen <=> 3-Sulfino-L-alanine (R00893, EC 1.13.11.20). Catalysed by cysteine dioxygenase: V2W31_06240.
3-Sulfino-L-alanine => 3-Sulfinylpyruvate. 3-Sulfino-L-alanine + 2-Oxoglutarate <=> 3-Sulfinylpyruvate + L-Glutamate (R02619, EC 2.6.1.1). Catalysed by aspartate aminotransferase: V2W31_13960.
Mercaptopyruvate => 3-Mercaptolactate. 3-Mercaptolactate + NAD+ <=> Mercaptopyruvate + NADH + H+ (R03104, EC 1.1.1.27). Catalysed by L-lactate dehydrogenase: V2W31_07000.
Mercaptopyruvate => Pyruvate. Mercaptopyruvate + Thioredoxin <=> Hydrogen sulfide + Pyruvate + Thioredoxin disulfide (R03105, EC 2.8.1.2). Catalysed by thiosulfate/3-mercaptopyruvate sulfurtransferase: V2W31_13805.
L-Cysteine <=> Mercaptopyruvate. L-Cysteine + 2-Oxoglutarate <=> Mercaptopyruvate + Glutamate (R00896, EC 2.6.1.1). Catalysed by aspartate aminotransferase: V2W31_13960.
L-Cysteate <=> 3-Sulfopyruvate. L-Cysteate + 2-Oxoglutarate <=> 3-Sulfopyruvate + L-Glutamate (R02433, EC 2.6.1.1). Catalysed by aspartate aminotransferase: V2W31_13960.
L-Cysteine <=> D-Cysteine (R00903, EC 5.1.1.10). Catalysed by amino-acid racemase: V2W31_17415.
L-Cystine => Thiocysteine. L-Cystine + H2O <=> Pyruvate + Ammonia + Thiocysteine (R02408, EC 4.4.1.1, 4.4.1.13). Catalysed by cysteine-S-conjugate beta-lyase: metC; cysteine-S-conjugate beta-lyase: V2W31_18950, V2W31_22510; cystathionine gamma-lyase / homocysteine desulfhydrase: V2W31_15735.
L-Serine => Dehydroalanine. L-Serine <=> Dehydroalanine + H2O (R00590, EC 4.3.1.17). Catalysed by L-serine dehydratase: sdaAB (V2W31_09725), sdaAA (V2W31_09730).
O-Phospho-L-serine <=> 3-Phosphonooxypyruvate. O-Phospho-L-serine + 2-Oxoglutarate <=> 3-Phosphonooxypyruvate + L-Glutamate (R04173, EC 2.6.1.52). Catalysed by phosphoserine aminotransferase: serC (V2W31_20140).
3-Phosphonooxypyruvate <=> 3-Phospho-D-glycerate. 3-Phospho-D-glycerate + NAD+ <=> 3-Phosphonooxypyruvate + NADH + H+ (R01513, EC 1.1.1.95). Catalysed by D-3-phosphoglycerate dehydrogenase / 2-oxoglutarate reductase: V2W31_20135.
O-Phospho-L-serine => L-Cysteine. O-Phospho-L-serine + Hydrogen sulfide <=> L-Cysteine + Orthophosphate (R07274, EC 2.5.1.47). Catalysed by cysteine synthase: cysK.
L-Methionine S-oxide => L-Methionine. L-Methionine + Thioredoxin disulfide + H2O <=> L-Methionine S-oxide + Thioredoxin (R02025, EC 1.8.4.14). Catalysed by L-methionine (R)-S-oxide reductase: V2W31_18020.
(2R)-3-Sulfolactate <=> 3-Sulfopyruvate. (2R)-3-Sulfolactate + NAD+ <=> 3-Sulfopyruvate + NADH + H+ (R07136, EC 1.1.1.37). Catalysed by malate dehydrogenase: mdh (V2W31_16925).

Modules complete in this genome:
Cysteine biosynthesis, serine => cysteine (M00021)
Methionine salvage pathway (M00034)
Methionine biosynthesis, aspartate => homoserine => methionine (M00017)
Cysteine biosynthesis, methionine => cysteine (M00609)
